Organism: Rosenbergiella nectarea. Proteins placed by automatic annotation (unreviewed entries).

Member: N-acetylmuramic acid 6-phosphate etherase (EC 4.2.1.126). Genes: murQ (SAMN05216522_101223, A0A1H9DC06)
  N-acetyl-D-muramate 6-phosphate + H2O = N-acetyl-D-glucosamine 6-phosphate + (R)-lactate [RHEA:26410]

Pathway: N-acetylmuramate degradation (amino-sugar metabolism) in Rosenbergiella nectarea.
